Organism: Panagrellus redivivus. Proteins placed by automatic annotation (unreviewed entries).

Sub-pathway: S-methyl-5-thio-alpha-D-ribose 1-phosphate from S-methyl-5'-thioadenosine (phosphorylase route)
Step 1 of 1: S-methyl-5'-thioadenosine phosphorylase (EC 2.4.2.28). Genes: A0A7E4ZSP4
  S-methyl-5'-thioadenosine + phosphate = 5-(methylsulfanyl)-alpha-D-ribose 1-phosphate + adenine [RHEA:11852]

Sub-pathway: L-methionine from S-methyl-5-thio-alpha-D-ribose 1-phosphate
Step 5 of 6: acireductone dioxygenase (Ni(2+)-requiring) (EC 1.13.11.53); acireductone dioxygenase (Fe(2+)-requiring) (EC 1.13.11.54). Genes: A0A7E4VAQ5
  1,2-dihydroxy-5-(methylsulfanyl)pent-1-en-3-one + O2 = 3-(methylsulfanyl)propanoate + CO + formate + 2 H(+) [RHEA:14161]
  1,2-dihydroxy-5-(methylsulfanyl)pent-1-en-3-one + O2 = 4-methylsulfanyl-2-oxobutanoate + formate + 2 H(+) [RHEA:24504]

Pathway: L-methionine biosynthesis via salvage pathway (amino-acid biosynthesis) in Panagrellus redivivus.
